Selenocysteinyl-tRNA(Sec) biosynthesis in Candidatus Paraburkholderia kirkii UZHbot1

Class: Aminoacyl-tRNA biosynthesis. Proteins placed by automatic annotation (unreviewed entries).

Sub-pathway: L-seryl-tRNA(Sec) from L-serine and tRNA(Sec)
Step 1 of 1: serine--tRNA ligase (EC 6.1.1.11). Genes: serS (BKIR_c47_5656, G4MDY6)
  tRNA(Sec) + L-serine + ATP = L-seryl-tRNA(Sec) + AMP + diphosphate + H(+) [RHEA:42580]
  tRNA(Ser) + L-serine + ATP = L-seryl-tRNA(Ser) + AMP + diphosphate + H(+) [RHEA:12292]

Sub-pathway: selenocysteinyl-tRNA(Sec) from L-seryl-tRNA(Sec) (bacterial route)
Step 1 of 1: L-seryl-tRNA(Sec) selenium transferase (EC 2.9.1.1). Genes: selA (BKIR_c50_4586, G4MED0)
  L-seryl-tRNA(Sec) + selenophosphate + H(+) = L-selenocysteinyl-tRNA(Sec) + phosphate [RHEA:22728]
